Cysteine biosynthesis in Simkaniaceae bacterium

Genome GCA_018399055.1 (Chlamydiota); 4 of 8 orthologous groups present.

- CysN, Sulfate adenylyltransferase large subunit (COG2895; EC 2.7.7.4): KFB95_06675 (QVL54997.1, 519 aa)
  sulfate + ATP + H(+) = adenosine 5'-phosphosulfate + diphosphate
- CysC, Adenylylsulfate kinase (COG0529; EC 2.7.1.25): KFB95_01790 (QVL55963.1, 185 aa), KFB95_07750 (QVL55197.1, 164 aa)
  adenosine 5'-phosphosulfate + ATP = 3'-phosphoadenylyl sulfate + ADP + H(+)
- CysH, Phosphoadenylyl sulfate (PAPS) reductase (COG0175; EC 1.8.4.8): KFB95_06680 (QVL54998.1, 293 aa)
  [thioredoxin]-disulfide + sulfite + adenosine 3',5'-bisphosphate + 2 H(+) = [thioredoxin]-dithiol + 3'-phosphoadenylyl sulfate
- CysJ, Sulfite reductase alpha subunit (flavoprotein) (COG0369; EC 1.8.1.2): KFB95_09910 (QVL55601.1, 366 aa)
  hydrogen sulfide + 3 NADP(+) + 3 H2O = sulfite + 3 NADPH + 4 H(+)
Not found in this genome: MET3 (COG2046), CysI (COG0155), CysE (COG1045), CysK (COG0031)
